Organism: Planctopirus hydrillae. Proteins placed by automatic annotation (unreviewed entries).

Sub-pathway: (S)-dihydroorotate from bicarbonate
Step 1 of 3: carbamoyl-phosphate synthase (glutamine-hydrolyzing) (EC 6.3.5.5); glutaminase (EC 3.5.1.2). Genes: carA (A6X21_21150, A0A1C3EHW3)
  hydrogencarbonate + L-glutamine + 2 ATP + H2O = carbamoyl phosphate + L-glutamate + 2 ADP + phosphate + 2 H(+) [RHEA:18633]
  L-glutamine + H2O = L-glutamate + NH4(+) [RHEA:15889]
Step 1 of 3: carbamoyl-phosphate synthase (glutamine-hydrolyzing) (EC 6.3.5.5); carbamoyl-phosphate synthase (ammonia) (EC 6.3.4.16). Genes: carB (A6X21_04680, A0A1C3EP20)
  hydrogencarbonate + L-glutamine + 2 ATP + H2O = carbamoyl phosphate + L-glutamate + 2 ADP + phosphate + 2 H(+) [RHEA:18633]
  hydrogencarbonate + NH4(+) + 2 ATP = carbamoyl phosphate + 2 ADP + phosphate + 2 H(+) [RHEA:18029]
Step 2 of 3: aspartate carbamoyltransferase (EC 2.1.3.2). Genes: pyrB (A6X21_13745, A0A1C3E3X3)
  carbamoyl phosphate + L-aspartate = N-carbamoyl-L-aspartate + phosphate + H(+) [RHEA:20013]
Step 3 of 3: dihydroorotase (EC 3.5.2.3). Genes: pyrC (A6X21_13740, A0A1C3E3W4)
  (S)-dihydroorotate + H2O = N-carbamoyl-L-aspartate + H(+) [RHEA:24296]

Sub-pathway: UMP from orotate
Step 1 of 2: orotate phosphoribosyltransferase (EC 2.4.2.10). Genes: pyrE (A6X21_09885, A0A1C3E787)
  orotidine 5'-phosphate + diphosphate = orotate + 5-phospho-alpha-D-ribose 1-diphosphate [RHEA:10380]
Step 2 of 2: orotidine-5'-phosphate decarboxylase (EC 4.1.1.23). Genes: pyrF (A6X21_23230, A0A1C3ECI4)
  orotidine 5'-phosphate + H(+) = UMP + CO2 [RHEA:11596]

Not placed at a step:
Member. Genes: pyrD (A6X21_11730, A0A1C3E573)
  (S)-dihydroorotate + A = orotate + AH2 [RHEA:18073]
Other members. Genes: pyrK (A6X21_02445, A0A1C3ES18)

Pathway: UMP biosynthesis via de novo pathway (pyrimidine metabolism) in Planctopirus hydrillae.
